A KEGG organism pathway
Organism: Thermococcus sp. 2319x1 (Prokaryotes > Archaea > Methanobacteriota > Thermococcus)
Projected from a reference pathway through KEGG orthologs, so not all of it need apply to this organism.

[Reaction sequence 1 (genes listed for only part of it)]
Step 1: Glycine + NAD+ => ADP-5-ethyl-4-methylthiazole-2-carboxylate. NAD+ + Glycine + Hydrogen sulfide <=> Nicotinamide + ADP-5-ethyl-4-methylthiazole-2-carboxylate + 3 H2O (R12026, EC 2.4.2.59). Catalysed by sulfide-dependent adenosine diphosphate thiazole synthase: ADU37_CDS17350, ADU37_CDS22280.
Step 2: ADP-5-ethyl-4-methylthiazole-2-carboxylate => 2-(2-Carboxy-4-methylthiazol-5-yl)ethyl phosphate. Reaction R10711. No gene is listed for this step.
Step 3: New starting compound: Aminoimidazole ribotide => 4-Amino-2-methyl-5-(phosphooxymethyl)pyrimidine. Aminoimidazole ribotide + S-Adenosyl-L-methionine <=> 4-Amino-2-methyl-5-(phosphooxymethyl)pyrimidine + 5'-Deoxyadenosine + L-Methionine + Formate + CO (R03472, EC 4.1.99.17). Catalysed by phosphomethylpyrimidine synthase: ADU37_CDS22290.
Step 4: 4-Amino-2-methyl-5-(phosphooxymethyl)pyrimidine => 4-Amino-5-hydroxymethyl-2-methylpyrimidine diphosphate. ATP + 4-Amino-2-methyl-5-(phosphooxymethyl)pyrimidine <=> ADP + 4-Amino-5-hydroxymethyl-2-methylpyrimidine diphosphate (R04509, EC 2.7.4.7). Catalysed by hydroxymethylpyrimidine kinase / phosphomethylpyrimidine kinase / thiamine-phosphate diphosphorylase: ADU37_CDS03940.
Step 5: 4-Amino-5-hydroxymethyl-2-methylpyrimidine diphosphate + 2-(2-Carboxy-4-methylthiazol-5-yl)ethyl phosphate => Thiamin monophosphate. 4-Amino-5-hydroxymethyl-2-methylpyrimidine diphosphate + 2-(2-Carboxy-4-methylthiazol-5-yl)ethyl phosphate <=> Thiamin monophosphate + Diphosphate + CO2 (R10712, EC 2.5.1.3). Catalysed by thiamine-phosphate pyrophosphorylase: ADU37_CDS03960; hydroxymethylpyrimidine kinase / phosphomethylpyrimidine kinase / thiamine-phosphate diphosphorylase: ADU37_CDS03940.
Step 6: Thiamin monophosphate => Thiamin diphosphate. ATP + Thiamin monophosphate <=> ADP + Thiamin diphosphate (R00617, EC 2.7.4.16). Catalysed by thiamine-monophosphate kinase: ADU37_CDS05360.

[Reaction sequence 2]
Step 1: 5-(2-Hydroxyethyl)-4-methylthiazole => 4-Methyl-5-(2-phosphooxyethyl)thiazole. ATP + 5-(2-Hydroxyethyl)-4-methylthiazole <=> ADP + 4-Methyl-5-(2-phosphooxyethyl)thiazole (R04448, EC 2.7.1.50). Catalysed by hydroxyethylthiazole kinase: ADU37_CDS03970.
Step 2: New starting compound: 4-Amino-5-hydroxymethyl-2-methylpyrimidine => 4-Amino-2-methyl-5-(phosphooxymethyl)pyrimidine. ATP + 4-Amino-5-hydroxymethyl-2-methylpyrimidine <=> ADP + 4-Amino-2-methyl-5-(phosphooxymethyl)pyrimidine (R03471, EC 2.7.1.49). Catalysed by hydroxymethylpyrimidine kinase / phosphomethylpyrimidine kinase / thiamine-phosphate diphosphorylase: ADU37_CDS03940.
Step 3: 4-Amino-2-methyl-5-(phosphooxymethyl)pyrimidine => 4-Amino-5-hydroxymethyl-2-methylpyrimidine diphosphate. Reaction R04509 (ADU37_CDS03940), as in step 4 of reaction sequence 1.
Step 4: 4-Amino-5-hydroxymethyl-2-methylpyrimidine diphosphate + 4-Methyl-5-(2-phosphooxyethyl)thiazole => Thiamin monophosphate. 4-Amino-5-hydroxymethyl-2-methylpyrimidine diphosphate + 4-Methyl-5-(2-phosphooxyethyl)thiazole <=> Diphosphate + Thiamin monophosphate (R03223, EC 2.5.1.3). Catalysed by thiamine-phosphate pyrophosphorylase: ADU37_CDS03960; hydroxymethylpyrimidine kinase / phosphomethylpyrimidine kinase / thiamine-phosphate diphosphorylase: ADU37_CDS03940.

[Further reactions]
Adenylyl-[sulfur-carrier protein] => Thiocarboxy-[sulfur-carrier protein]. [Enzyme]-S-sulfanylcysteine + Adenylyl-[sulfur-carrier protein] + Reduced acceptor <=> AMP + Thiocarboxy-[sulfur-carrier protein] + [Enzyme]-cysteine + Acceptor (R07461, EC 2.8.1.4). Catalysed by tRNA uracil 4-sulfurtransferase: ADU37_CDS02750, ADU37_CDS02770, ADU37_CDS18010.
Thiamin diphosphate => Thiamin monophosphate. Thiamin diphosphate + H2O <=> Thiamin monophosphate + Orthophosphate (R00615, EC 3.6.1.15). Catalysed by nucleoside-triphosphatase: ADU37_CDS14880.
Thiamin diphosphate => Thiamin triphosphate. Thiamin diphosphate + ADP <=> Thiamin triphosphate + AMP (R11319, EC 2.7.4.3). Catalysed by adenylate kinase: ADU37_CDS02460, ADU37_CDS11790, ADU37_CDS12820.

Name of this pathway: Thiamine metabolism - Thermococcus sp. 2319x1
KEGG pathway thv00730
Class: Metabolism > Metabolism of cofactors and vitamins

[Modules complete in this genome]
Thiamine biosynthesis, archaea, AIR (+ NAD+) => TMP/TPP (M00896)
Thiamine salvage pathway, HMP/HET => TMP (M00899)
